Organism: Daucus carota
Source: MapMan bin assignment (PLAZA 5.0)

Genes assigned to this bin (1):
- DCAR_014423

MapMan bin: External stimuli response > gravity > sensing and signalling > regulatory protein factor (RLD)
Identifier: 26.3.1.3
Parent bin: External stimuli response > gravity > sensing and signalling
